Organism: Lachnellula willkommii. Proteins placed by automatic annotation (unreviewed entries).

Sub-pathway: 5-aminolevulinate from glycine
Step 1 of 1: 5-aminolevulinate synthase (EC 2.3.1.37). Genes: alv-1 (LAWI1_G007653, A0A559M4G6)
  succinyl-CoA + glycine + H(+) = 5-aminolevulinate + CO2 + CoA [RHEA:12921]

Sub-pathway: coproporphyrinogen-III from 5-aminolevulinate
Step 1 of 4: porphobilinogen synthase (EC 4.2.1.24). Genes: HEM2 (LAWI1_G007393, A0A559M635)
  2 5-aminolevulinate = porphobilinogen + 2 H2O + H(+) [RHEA:24064]
Step 4 of 4: uroporphyrinogen decarboxylase (EC 4.1.1.37). Genes: hem12 (LAWI1_G001508, A0A559MH55)
  uroporphyrinogen III + 4 H(+) = coproporphyrinogen III + 4 CO2 [RHEA:19865]
  uroporphyrinogen I + 4 H(+) = coproporphyrinogen I + 4 CO2 [RHEA:31239]

Not placed at a step:
Other members. Genes: HEM13 (LAWI1_G007077, A0A559M136), ups1 (LAWI1_G000113, A0A559MNJ0)

Pathway: protoporphyrin-IX biosynthesis (porphyrin-containing compound metabolism) in Lachnellula willkommii.
